FAD biosynthesis in Qiania dongpingensis

Class: Cofactor biosynthesis. Proteins placed by automatic annotation (unreviewed entries).

Sub-pathway: FAD from FMN
Step 1 of 1: FAD synthase (EC 2.7.7.2); riboflavin kinase (EC 2.7.1.26). Genes: H9Q78_12740 (A0A7G9G3A9)
  FMN + ATP + H(+) = FAD + diphosphate [RHEA:17237]
  riboflavin + ATP = FMN + ADP + H(+) [RHEA:14357]
